MapMan bin: RNA processing > pre-mRNA splicing > U6-associated LSm accessory ribonucleoprotein complex > component LSm2
Species: Medicago truncatula
Database: MapMan bin assignment (PLAZA 5.0)
Identifier: 16.2.3.2
Parent bin: RNA processing > pre-mRNA splicing > U6-associated LSm accessory ribonucleoprotein complex

Genes assigned to this bin (2):
- Medtr7g094500
- Medtr7g104700
